Organism: Ketogulonicigenium robustum. Proteins placed by automatic annotation (unreviewed entries).

Sub-pathway: chorismate from D-erythrose 4-phosphate and phosphoenolpyruvate
Step 2 of 7: 3-dehydroquinate synthase (EC 4.2.3.4). Genes: aroB (BVG79_00848, A0A1W6NYM0)
  7-phospho-2-dehydro-3-deoxy-D-arabino-heptonate = 3-dehydroquinate + phosphate [RHEA:21968]
Step 3 of 7: 3-dehydroquinate dehydratase (EC 4.2.1.10). Genes: aroQ (BVG79_00364, A0A1W6NX92), aroQ (BVG79_00486, A0A1W6NXL4)
  3-dehydroquinate = 3-dehydroshikimate + H2O [RHEA:21096]
Step 4 of 7: shikimate dehydrogenase (NADP(+)) (EC 1.1.1.25). Genes: aroE (BVG79_02358, A0A1W6P2G0)
  shikimate + NADP(+) = 3-dehydroshikimate + NADPH + H(+) [RHEA:17737]
Step 5 of 7: shikimate kinase (EC 2.7.1.71). Genes: aroK (BVG79_00847, A0A1W6NYD9)
  shikimate + ATP = 3-phosphoshikimate + ADP + H(+) [RHEA:13121]
Step 6 of 7: 3-phosphoshikimate 1-carboxyvinyltransferase (EC 2.5.1.19). Genes: aroA (BVG79_00357, A0A1W6NX37)
  3-phosphoshikimate + phosphoenolpyruvate = 5-O-(1-carboxyvinyl)-3-phosphoshikimate + phosphate [RHEA:21256]
Step 7 of 7: chorismate synthase (EC 4.2.3.5). Genes: aroC (BVG79_02427, A0A1W6P367)
  5-O-(1-carboxyvinyl)-3-phosphoshikimate = chorismate + phosphate [RHEA:21020]

Pathway: chorismate biosynthesis (metabolic intermediate biosynthesis) in Ketogulonicigenium robustum.
